Organism: Azospirillum palustre. Proteins placed by automatic annotation (unreviewed entries).

Sub-pathway: GMP from XMP (L-Gln route)
Step 1 of 1: GMP synthase (glutamine-hydrolyzing) (EC 6.3.5.2). Genes: guaA (CRT60_30055, A0A2B8B812)
  XMP + L-glutamine + ATP + H2O = GMP + L-glutamate + AMP + diphosphate + 2 H(+) [RHEA:11680]

Pathway: GMP biosynthesis (purine metabolism) in Azospirillum palustre.
